Organism: Cucumis sativus
Source: MapMan bin assignment (MapMan store resource 536)

Scaffolding subunit TFB3 (1):
csav3_1g029180

Catalytic subunit CDKD (1):
csav3_1g004160

Regulatory subunit CYCH (1):
csav3_6g042870

MapMan bin: DNA damage response > nucleotide excision repair (NER) > multi-functional TFIIh complex > CAK kinase module
Identifier: 14.6.3.1
Parent bin: DNA damage response > nucleotide excision repair (NER) > multi-functional TFIIh complex
Child terms with annotated genes: DNA damage response > nucleotide excision repair (NER) > multi-functional TFIIh complex > CAK kinase module > scaffolding subunit TFB3 (1); DNA damage response > nucleotide excision repair (NER) > multi-functional TFIIh complex > CAK kinase module > catalytic kinase subunit CDKD (1); DNA damage response > nucleotide excision repair (NER) > multi-functional TFIIh complex > CAK kinase module > regulatory subunit CYCH (1)
